Organism: Agathobacter rectalis ATCC 33656. Proteins placed by automatic annotation (unreviewed entries).

Sub-pathway: (R)-pantoate from 3-methyl-2-oxobutanoate
Step 1 of 2: 3-methyl-2-oxobutanoate hydroxymethyltransferase (EC 2.1.2.11). Genes: panB (EUBREC_2501, C4ZG26)
  (6R)-5,10-methylene-5,6,7,8-tetrahydrofolate + 3-methyl-2-oxobutanoate + H2O = 2-dehydropantoate + (6S)-5,6,7,8-tetrahydrofolate [RHEA:11824]

Sub-pathway: (R)-pantothenate from (R)-pantoate and beta-alanine
Step 1 of 1: pantoate--beta-alanine ligase (AMP-forming) (EC 6.3.2.1). Genes: panC (EUBREC_2500, C4ZG25)
  (R)-pantoate + beta-alanine + ATP = (R)-pantothenate + AMP + diphosphate + H(+) [RHEA:10912]

Pathway: (R)-pantothenate biosynthesis (cofactor biosynthesis) in Agathobacter rectalis ATCC 33656.
